7,8-dihydroneopterin triphosphate biosynthesis in Agrococcus jenensis

Class: Cofactor biosynthesis. Proteins placed by automatic annotation (unreviewed entries).

Sub-pathway: 7,8-dihydroneopterin triphosphate from GTP
Step 1 of 1: GTP cyclohydrolase I (EC 3.5.4.16). Genes: folE (EDD26_1320, A0A3N2ASI4)
  GTP + H2O = 7,8-dihydroneopterin 3'-triphosphate + formate + H(+) [RHEA:17473]
